# Glycolysis / Gluconeogenesis - Gymnodinialimonas sp. 57CJ19
KEGG pathway gyj00010
Organism: Gymnodinialimonas sp. 57CJ19 (Prokaryotes > Bacteria > Alphaproteobacteria > Gymnodinialimonas)
Genes are placed on KEGG's reference pathway by orthology. The organism may not use every step.
Class: Metabolism > Carbohydrate metabolism

[Gluconeogenesis, oxaloacetate => fructose-6P (module M00003, complete in this genome)]
1. Oxaloacetate => Phosphoenolpyruvate. ATP + Oxaloacetate <=> ADP + Phosphoenolpyruvate + CO2 (R00341, EC 4.1.1.49). Catalysed by phosphoenolpyruvate carboxykinase (ATP): AADW23_05335.
2. Phosphoenolpyruvate <=> 2-Phospho-D-glycerate. 2-Phospho-D-glycerate <=> Phosphoenolpyruvate + H2O (R00658, EC 4.2.1.11). Catalysed by enolase 1/2/3: eno (AADW23_11670).
3. 2-Phospho-D-glycerate <=> 3-Phospho-D-glycerate (R01518, EC 5.4.2.12). Catalysed by 2,3-bisphosphoglycerate-independent phosphoglycerate mutase: gpmI (AADW23_04555).
4. 3-Phospho-D-glycerate <=> 3-Phospho-D-glyceroyl phosphate. ATP + 3-Phospho-D-glycerate <=> ADP + 3-Phospho-D-glyceroyl phosphate (R01512, EC 2.7.2.3). Catalysed by phosphoglycerate kinase: AADW23_11350.
5. 3-Phospho-D-glyceroyl phosphate <=> D-Glyceraldehyde 3-phosphate. D-Glyceraldehyde 3-phosphate + Orthophosphate + NAD+ <=> 3-Phospho-D-glyceroyl phosphate + NADH + H+ (R01061, EC 1.2.1.12). Catalysed by glyceraldehyde 3-phosphate dehydrogenase (phosphorylating): AADW23_01550, gap (AADW23_11355), gap (AADW23_11370).
6. D-Glyceraldehyde 3-phosphate <=> Glycerone phosphate (R01015, EC 5.3.1.1). Catalysed by triosephosphate isomerase (TIM): tpiA (AADW23_14335).
7. Glycerone phosphate + D-Glyceraldehyde 3-phosphate <=> D-Fructose 1,6-bisphosphate. D-Fructose 1,6-bisphosphate <=> Glycerone phosphate + D-Glyceraldehyde 3-phosphate (R01068, EC 4.1.2.13). Catalysed by fructose-bisphosphate aldolase, class I: AADW23_11345; fructose-bisphosphate aldolase, class II: AADW23_16950.
8. D-Fructose 1,6-bisphosphate => D-Fructose 6-phosphate. D-Fructose 1,6-bisphosphate + H2O <=> D-Fructose 6-phosphate + Orthophosphate (R00762, EC 3.1.3.11). Catalysed by fructose-1,6-bisphosphatase II / sedoheptulose-1,7-bisphosphatase: glpX (AADW23_09865).

[Pyruvate oxidation, pyruvate => acetyl-CoA (module M00307, complete in this genome)]
1. Pyruvate + Thiamin diphosphate => 2-(alpha-Hydroxyethyl)thiamine diphosphate. Pyruvate + Thiamin diphosphate <=> 2-(alpha-Hydroxyethyl)thiamine diphosphate + CO2 (R00014, EC 1.2.4.1). Catalysed by pyruvate dehydrogenase E1 component subunit alpha: pdhA (AADW23_11335); pyruvate dehydrogenase E1 component subunit beta: AADW23_11330; pyruvate dehydrogenase E1 component: aceE (AADW23_13060).
2. 2-(alpha-Hydroxyethyl)thiamine diphosphate + Enzyme N6-(lipoyl)lysine <=> [Dihydrolipoyllysine-residue acetyltransferase] S-acetyldihydrolipoyllysine + Thiamin diphosphate (R03270, EC 1.2.4.1). Catalysed by pyruvate dehydrogenase E1 component subunit alpha: pdhA; pyruvate dehydrogenase E1 component subunit beta: AADW23_11330; pyruvate dehydrogenase E1 component: aceE.
3. [Dihydrolipoyllysine-residue acetyltransferase] S-acetyldihydrolipoyllysine <=> Acetyl-CoA + Enzyme N6-(dihydrolipoyl)lysine. Acetyl-CoA + Enzyme N6-(dihydrolipoyl)lysine <=> CoA + [Dihydrolipoyllysine-residue acetyltransferase] S-acetyldihydrolipoyllysine (R02569, EC 2.3.1.12). Catalysed by pyruvate dehydrogenase E2 component (dihydrolipoyllysine-residue acetyltransferase): AADW23_11320, aceF (AADW23_13065).
* Alternative to steps 1-3: Pyruvate => Acetyl-CoA. Pyruvate + CoA + NAD+ <=> Acetyl-CoA + CO2 + NADH + H+ (R00209, EC 1.2.1.104). Catalysed by pyruvate dehydrogenase E1 component subunit alpha: pdhA; pyruvate dehydrogenase E1 component subunit beta: AADW23_11330; pyruvate dehydrogenase E1 component: aceE; dihydrolipoyl dehydrogenase: lpdA (AADW23_01210), lpdA (AADW23_13070), lpdA (AADW23_14390); pyruvate dehydrogenase E2 component (dihydrolipoyllysine-residue acetyltransferase): AADW23_11320, aceF.
4. Enzyme N6-(dihydrolipoyl)lysine <=> Enzyme N6-(lipoyl)lysine. Enzyme N6-(dihydrolipoyl)lysine + NAD+ <=> Enzyme N6-(lipoyl)lysine + NADH + H+ (R07618, EC 1.8.1.4). Catalysed by dihydrolipoyl dehydrogenase: lpdA.

[Glycolysis (Embden-Meyerhof pathway), glucose => pyruvate (module M00001, partly present)]
1. alpha-D-Glucose => alpha-D-Glucose 6-phosphate. ATP + alpha-D-Glucose <=> ADP + alpha-D-Glucose 6-phosphate (R01786, EC 2.7.1.2). Catalysed by glucokinase: AADW23_15085.
2. alpha-D-Glucose 6-phosphate <=> D-Fructose 6-phosphate (R13199, EC 5.3.1.9). Catalysed by glucose-6-phosphate isomerase: pgi (AADW23_14965).
3. D-Fructose 6-phosphate => D-Fructose 1,6-bisphosphate. Reaction R00756 or R05805. No gene is listed for this step.
4. D-Fructose 1,6-bisphosphate <=> Glycerone phosphate + D-Glyceraldehyde 3-phosphate. Reaction R01068 (AADW23_11345, AADW23_16950), as in step 7 of module M00003.
5. Glycerone phosphate <=> D-Glyceraldehyde 3-phosphate. Reaction R01015 (tpiA), as in step 6 of module M00003.
6. D-Glyceraldehyde 3-phosphate <=> 3-Phospho-D-glyceroyl phosphate. Reaction R01061 (AADW23_01550, gap), as in step 5 of module M00003.
7. 3-Phospho-D-glyceroyl phosphate <=> 3-Phospho-D-glycerate. Reaction R01512 (AADW23_11350), as in step 4 of module M00003.
8. 3-Phospho-D-glycerate <=> 2-Phospho-D-glycerate. Reaction R01518 (gpmI), as in step 3 of module M00003.
9. 2-Phospho-D-glycerate <=> Phosphoenolpyruvate. Reaction R00658 (eno), as in step 2 of module M00003.
10. Phosphoenolpyruvate => Pyruvate. ATP + Pyruvate <=> ADP + Phosphoenolpyruvate (R00200, EC 2.7.1.40). Catalysed by pyruvate kinase: pyk (AADW23_04925).

[Further reactions]
* beta-D-Glucose => beta-D-Glucose 6-phosphate. ATP + beta-D-Glucose <=> ADP + beta-D-Glucose 6-phosphate (R01600, EC 2.7.1.2). Catalysed by glucokinase: AADW23_15085.
* alpha-D-Glucose 6-phosphate <=> beta-D-Glucose 6-phosphate (R02739, EC 5.3.1.9). Catalysed by glucose-6-phosphate isomerase: pgi.
* alpha-D-Glucose 6-phosphate <=> beta-D-Fructose 6-phosphate (R02740, EC 5.3.1.9). Catalysed by glucose-6-phosphate isomerase: pgi.
* Pyruvate <=> Phosphoenolpyruvate. ATP + Pyruvate + Orthophosphate <=> AMP + Phosphoenolpyruvate + Diphosphate (R00206, EC 2.7.9.1). Catalysed by pyruvate, orthophosphate dikinase: AADW23_15750.
* Acetate => Acetyl-CoA. ATP + Acetate + CoA <=> AMP + Diphosphate + Acetyl-CoA (R00235, EC 6.2.1.1). Catalysed by acetyl-CoA synthetase: acs (AADW23_07315), AADW23_17380.
* Acetaldehyde <=> Acetate. Acetaldehyde + NAD+ + H2O <=> Acetate + NADH + H+ (R00710, EC 1.2.1.3). Catalysed by aldehyde dehydrogenase (NAD+): AADW23_02510, AADW23_06500, AADW23_06555.
* Acetaldehyde <=> Acetate. Acetaldehyde + NADP+ + H2O <=> Acetate + NADPH + H+ (R00711, EC 1.2.1.-). Catalysed by aldehyde dehydrogenase: adh (AADW23_17260).
* Ethanol <=> Acetaldehyde. Ethanol + NAD+ <=> Acetaldehyde + NADH + H+ (R00754, EC 1.1.1.1). Catalysed by S-(hydroxymethyl)glutathione dehydrogenase / alcohol dehydrogenase: AADW23_05955, AADW23_17190.
* D-Glucose 1-phosphate <=> alpha-D-Glucose 6-phosphate (R00959, EC 5.4.2.2). Catalysed by phosphoglucomutase: AADW23_09820.

[Modules complete in this genome]
* Glycolysis, core module involving three-carbon compounds (M00002)
* Gluconeogenesis, oxaloacetate => fructose-6P (M00003)
* Pyruvate oxidation, pyruvate => acetyl-CoA (M00307)
